RNA polymerase in Heliorestis convoluta HH

Genome GCF_009649955.1 (Clostridia); 7 of 16 orthologous groups present.

- RpoA, DNA-directed RNA polymerase, alpha subunit/40 kD subunit (COG0202): FTV88_RS14045 (WP_153726191.1, 318 aa)
- RpoB, DNA-directed RNA polymerase, beta subunit/140 kD subunit (COG0085): FTV88_RS14230 (WP_153726225.1, 1177 aa)
- RpoD, DNA-directed RNA polymerase, sigma subunit (sigma70/sigma32) (COG0568): FTV88_RS07695 (WP_153725095.1, 370 aa)
- RpoE, DNA-directed RNA polymerase specialized sigma subunit, sigma24 family (COG1595): FTV88_RS04685 (WP_243137320.1, 220 aa), FTV88_RS07125 (WP_153725003.1, 197 aa), FTV88_RS14270 (WP_243137180.1, 243 aa)
- RpoE, DNA-directed RNA polymerase, delta subunit (COG3343): FTV88_RS04180 (WP_162007892.1, 118 aa)
- RpoZ, DNA-directed RNA polymerase, subunit K/omega (COG1758): FTV88_RS08580 (WP_153725254.1, 69 aa)
- FliA, DNA-directed RNA polymerase specialized sigma subunit (COG1191): FTV88_RS01865 (WP_153724136.1, 243 aa), FTV88_RS02290 (WP_243137271.1, 251 aa), FTV88_RS09640 (WP_153725435.1, 264 aa)
Not found in this genome: RpoC (COG0086), RpoEps (COG5503), RpoF (COG1460), RpoN (COG1508), RPB5 (COG2012), RPB7 (COG1095), RPB9 (COG1594), RPB11 (COG1761), RPC10 (COG1996)
